MapMan bin: Solute transport > carrier-mediated transport > MOP superfamily
Species: Zea mays
Database: MapMan bin assignment (MapMan store resource 537)
Identifier: 24.2.4
Parent bin: Solute transport > carrier-mediated transport
Child terms with annotated genes: Solute transport > carrier-mediated transport > MOP superfamily > MATE family (58); Solute transport > carrier-mediated transport > MOP superfamily > lipid-linked oligosaccharide transporter (RFT) (1)

Solute transport > carrier-mediated transport > MOP superfamily > MATE family (58):
- LOC100286164 (uncharacterized LOC100286164)
- LOC100383875 (multidrug and toxic compound extrusion3)
- LOC100382400 (uncharacterized LOC100382400)
- LOC100193676 (uncharacterized LOC100193676)
- LOC100279798 (uncharacterized LOC100279798)
- LOC103633151 (protein DETOXIFICATION 45, chloroplastic)
- Zm00001d007814
- LOC100285550 (uncharacterized LOC100285550)
- LOC103641952 (protein DETOXIFICATION 49)
- LOC100191901 (uncharacterized LOC100191901)
- LOC100274540 (uncharacterized LOC100274540)
- LOC100384035 (uncharacterized LOC100384035)
- Zm00001d009244
- LOC100278502 (putative MATE efflux family protein)
- Zm00001d037406
- LOC103633052 (protein DETOXIFICATION 49)
- LOC100281043 (uncharacterized LOC100281043)
- Zm00001d048605
- LOC100281692 (transparent testa 12 protein)
- LOC100272795 (uncharacterized LOC100272795)
- LOC103643608 (protein DETOXIFICATION 40)
- LOC100382626 (uncharacterized LOC100382626)
- LOC100382128 (Protein DETOXIFICATION 50)
- LOC100281472 (MATE efflux pseudogene)
- Zm00001d042411
- LOC100280263 (uncharacterized LOC100280263)
- LOC100281297 (transparent testa 12 protein)
- LOC100281125 (transparent testa 12 protein)
- LOC100384534 (putative MATE efflux family protein)
- LOC100275607 (uncharacterized LOC100275607)
- LOC100193657 (uncharacterized LOC100193657)
- LOC103626905 (protein DETOXIFICATION 16)
- LOC100273132 (putative MATE efflux family protein)
- LOC103635304 (protein DETOXIFICATION 14)
- LOC103626548 (protein DETOXIFICATION 46, chloroplastic)
- LOC100284465 (antiporter/ drug transporter/ transporter)
- LOC100282798 (uncharacterized LOC100282798)
- LOC103627543 (protein DETOXIFICATION 49)
- LOC100322876 (uncharacterized LOC100322876)
- LOC100272673 (putative MATE efflux family protein)
- LOC103643612 (protein DETOXIFICATION 40)
- LOC103641535 (protein DETOXIFICATION 19)
- LOC100501783 (uncharacterized LOC100501783)
- Zm00001d026238
- LOC100193278 (uncharacterized LOC100193278)
- LOC103626124 (protein DETOXIFICATION 19)
- LOC103628057 (protein DETOXIFICATION 40)
- LOC100501847 (putative MATE efflux family protein)
- LOC100272941 (uncharacterized LOC100272941)
- LOC100281401 (transparent testa 12 protein)
- LOC100502404 (putative MATE efflux family protein)
- LOC100191687 (uncharacterized LOC100191687)
- LOC100280310 (putative MATE efflux family protein)
- Zm00001d035381
- LOC103638575 (protein DETOXIFICATION 52)
- LOC100279305 (uncharacterized LOC100279305)
- LOC100285292 (transparent testa 12 protein)
- LOC103637142 (protein DETOXIFICATION 49)

Solute transport > carrier-mediated transport > MOP superfamily > lipid-linked oligosaccharide transporter (RFT) (1):
LOC100382966
